MapMan bin: RNA processing > pre-RNA splicing > spliceosome assembly and disassembly > RNA helicase activities > RNA helicase (Prp5)
Species: Marchantia polymorpha
Database: MapMan bin assignment (MapMan store resource 538)
Identifier: 16.1.5.1.2
Parent bin: RNA processing > pre-RNA splicing > spliceosome assembly and disassembly > RNA helicase activities

Genes assigned to this bin (1):
- mapoly0043s0067
